272917.10 (emmamglass/ProbioticsAndWomensHealth): Limonene and pinene degradation
Organism: Planococcus chinensis
7 reactions and 12 genes.
The model file names no subsystems; reactions are grouped by the subsystem or pathway that their identifiers have in BiGG, VMH, KEGG or MetaCyc, so a group may be only a fragment of its pathway.
Identifiers like ntd:EGO55_02800 are KEGG genes, often of other species, which seem to stand in for this genome's matching genes.

reaction | equation | compartment | EC | gene rule | PMID
limonene,NADPH:oxygen oxidoreductase | O2 + (+)-Limonene + NADPH + H+ -> Limonene oxide + H2O + NADP | cytosol | 1.14.13.107 | ntd:EGO55_02800 or mid:MIP_03607 or abai:IMCC26256_11725 or nod:FOH10_22590 or amyb:BKN51_26440 or sphj:BSL82_10485 or mft:XA26_26540 | -
(S)-limonene,NADH:oxygen oxidoreductase | Limonene + NADH + O2 + H+ -> (4S)-Limonene-1,2-epoxide + H2O + NAD | cytosol | 1.14.13.107 | ntd:EGO55_02800 or mid:MIP_03607 or abai:IMCC26256_11725 or nod:FOH10_22590 or amyb:BKN51_26440 or sphj:BSL82_10485 or mft:XA26_26540 | -
Limonene 1,2-Monooxygenase | NADH + O2 + H+ + (+)-Limonene -> H2O + NAD + Limonene oxide | cytosol | 1.14.13.107 | ntd:EGO55_02800 or mid:MIP_03607 or abai:IMCC26256_11725 or nod:FOH10_22590 or amyb:BKN51_26440 or sphj:BSL82_10485 or mft:XA26_26540 | -
(S)-limonene,NADPH:oxygen oxidoreductase | NADPH + O2 + H+ + Limonene -> H2O + NADP + (4S)-Limonene-1,2-epoxide | cytosol | 1.14.13.107 | ntd:EGO55_02800 or mid:MIP_03607 or abai:IMCC26256_11725 or nod:FOH10_22590 or amyb:BKN51_26440 or sphj:BSL82_10485 or mft:XA26_26540 | -
Perillyl-alcohol:NAD+ oxidoreductase | Perillyl alcohol + NAD <-> Perillaldehyde + NADH + H+ | cytosol | 1.1.1.144 | ag:AAC25032 | -
Aldehyde:NAD+ oxidoreductase | H2O + NAD + Perillaldehyde <-> Perillic acid + NADH + 2 H+ | cytosol | 1.2.1.3 | pgq:FK545_01130 or sld:T261_0279 | -
4-isopropenyl-7-methyloxepan-2-one lactonohydrolase | (4S,7R)-4-Isopropenyl-7-methyl-2-oxo-oxepanone + H2O -> (3S)-6-Hydroxy-3-isopropenyl-heptanoate + H+ | cytosol | 3.1.1.83 | mbah:HYN46_02885 or lmoi:VV02_16325 | -